MapMan bin: Coenzyme metabolism > pyridoxalphosphate biosynthesis > pyridoxal 5'-phosphate synthase complex > synthase component
Species: Lupinus albus
Database: MapMan bin assignment (PLAZA 5.0)
Identifier: 7.7.1.1
Parent bin: Coenzyme metabolism > pyridoxalphosphate biosynthesis > pyridoxal 5'-phosphate synthase complex

Genes assigned to this bin (4):
- Lalb_Chr01g0012931
- Lalb_Chr15g0086471
- Lalb_Chr18g0054921
- Lalb_Chr20g0117581
